Molybdopterin biosynthesis in Streptomyces morookaense

Class: Cofactor biosynthesis. Proteins placed by automatic annotation (unreviewed entries).

Member: molybdopterin molybdotransferase (EC 2.10.1.1). Genes: HG542_04095 (A0A7Y7B0N1), HG542_15475 (A0A7Y7B4Y1)
  adenylyl-molybdopterin + molybdate = Mo-molybdopterin + AMP + H(+) [RHEA:35047]
Member: GTP 3',8-cyclase (EC 4.1.99.22). Genes: moaA (HG542_26625, A0A7Y7B972)
  GTP + AH2 + S-adenosyl-L-methionine = (8S)-3',8-cyclo-7,8-dihydroguanosine 5'-triphosphate + 5'-deoxyadenosine + L-methionine + A + H(+) [RHEA:49576]
Member: cyclic pyranopterin monophosphate synthase (EC 4.6.1.17). Genes: moaC (HG542_15480, A0A7Y7E849)
  (8S)-3',8-cyclo-7,8-dihydroguanosine 5'-triphosphate = cyclic pyranopterin phosphate + diphosphate [RHEA:49580]
Other members. Genes: HG542_15485 (A0A7Y7E7L2)
